A KEGG organism pathway
Organism: Francisella uliginis (Prokaryotes > Bacteria > other Gammaproteobacteria > Francisella)
Genes are placed on KEGG's reference pathway by orthology. The organism may not use every step.

## Reaction sequence 1
1) D-Fructose 6-phosphate => D-Glucosamine 6-phosphate. L-Glutamine + D-Fructose 6-phosphate <=> L-Glutamate + D-Glucosamine 6-phosphate (R00768, EC 2.6.1.16). Catalysed by glutamine---fructose-6-phosphate transaminase (isomerizing): F7310_06280, F7310_08220.
2) D-Glucosamine 6-phosphate <=> alpha-D-Glucosamine 1-phosphate. alpha-D-Glucosamine 1-phosphate <=> D-Glucosamine 6-phosphate (R02060, EC 5.4.2.10). Catalysed by phosphoglucosamine mutase: F7310_09325.
3) alpha-D-Glucosamine 1-phosphate => N-Acetyl-alpha-D-glucosamine 1-phosphate. Acetyl-CoA + alpha-D-Glucosamine 1-phosphate <=> CoA + N-Acetyl-alpha-D-glucosamine 1-phosphate (R05332, EC 2.3.1.157). Catalysed by bifunctional UDP-N-acetylglucosamine pyrophosphorylase / glucosamine-1-phosphate N-acetyltransferase: F7310_08225.
4) N-Acetyl-alpha-D-glucosamine 1-phosphate => UDP-N-acetyl-alpha-D-glucosamine. UTP + N-Acetyl-alpha-D-glucosamine 1-phosphate <=> Diphosphate + UDP-N-acetyl-alpha-D-glucosamine (R00416, EC 2.7.7.23). Catalysed by bifunctional UDP-N-acetylglucosamine pyrophosphorylase / glucosamine-1-phosphate N-acetyltransferase: F7310_08225.
5) UDP-N-acetyl-alpha-D-glucosamine => UDP-N-acetyl-3-(1-carboxyvinyl)-D-glucosamine. Phosphoenolpyruvate + UDP-N-acetyl-alpha-D-glucosamine <=> UDP-N-acetyl-3-(1-carboxyvinyl)-D-glucosamine + Orthophosphate (R00660, EC 2.5.1.7). Catalysed by UDP-N-acetylglucosamine 1-carboxyvinyltransferase: F7310_02385.
6) UDP-N-acetyl-3-(1-carboxyvinyl)-D-glucosamine => UDP-N-acetylmuramate. UDP-N-acetylmuramate + NAD+ <=> UDP-N-acetyl-3-(1-carboxyvinyl)-D-glucosamine + NADH + H+ (R03191, EC 1.3.1.98). Catalysed by UDP-N-acetylmuramate dehydrogenase: F7310_02390. Alternatively: UDP-N-acetylmuramate + NADP+ <=> UDP-N-acetyl-3-(1-carboxyvinyl)-D-glucosamine + NADPH + H+ (R03192, EC 1.3.1.98). Catalysed by UDP-N-acetylmuramate dehydrogenase: F7310_02390.

## Reaction sequence 2
1) alpha-D-Glucose => alpha-D-Glucose 6-phosphate. ATP + alpha-D-Glucose <=> ADP + alpha-D-Glucose 6-phosphate (R01786, EC 2.7.1.2). Catalysed by glucokinase: F7310_02460; glucokinase: F7310_04990, F7310_03275, F7310_03270.
2) alpha-D-Glucose 6-phosphate <=> D-Glucose 1-phosphate. D-Glucose 1-phosphate <=> alpha-D-Glucose 6-phosphate (R00959, EC 5.4.2.2). Catalysed by phosphoglucomutase: F7310_07980.
3) D-Glucose 1-phosphate <=> UDP-glucose. UTP + D-Glucose 1-phosphate <=> Diphosphate + UDP-glucose (R00289, EC 2.7.7.9). Catalysed by UTP--glucose-1-phosphate uridylyltransferase: F7310_04565.

## Reaction sequence 3
1) D-Fructose 6-phosphate <=> D-Mannose 6-phosphate. D-Mannose 6-phosphate <=> D-Fructose 6-phosphate (R00772, EC 5.3.1.8). Catalysed by mannose-6-phosphate isomerase: F7310_02200.
2) D-Mannose 6-phosphate <=> D-Mannose 1-phosphate (R01818, EC 5.4.2.8). Catalysed by phosphomannomutase: F7310_02850.
3) D-Mannose 1-phosphate <=> GDP-mannose. GTP + D-Mannose 1-phosphate <=> Diphosphate + GDP-mannose (R00885, EC 2.7.7.13). Catalysed by mannose-1-phosphate guanylyltransferase: F7310_02810.

## Reaction sequence 4
1) alpha-D-Galactose => alpha-D-Galactose 1-phosphate. ATP + alpha-D-Galactose <=> ADP + alpha-D-Galactose 1-phosphate (R01092, EC 2.7.1.6). Catalysed by galactokinase: F7310_06145.
2) alpha-D-Galactose 1-phosphate <=> UDP-alpha-D-galactose. UDP-glucose + alpha-D-Galactose 1-phosphate <=> D-Glucose 1-phosphate + UDP-alpha-D-galactose (R00955, EC 2.7.7.12). Catalysed by UDPglucose--hexose-1-phosphate uridylyltransferase: F7310_06140.

## Further reactions
1,6-Anhydro-N-acetyl-beta-muramate => N-Acetylmuramic acid 6-phosphate. ATP + 1,6-Anhydro-N-acetyl-beta-muramate + H2O <=> ADP + N-Acetylmuramic acid 6-phosphate (R12755, EC 2.7.1.170). Catalysed by anhydro-N-acetylmuramic acid kinase: F7310_07275.
UDP-glucose <=> UDP-alpha-D-galactose (R00291, EC 5.1.3.2). Catalysed by UDP-glucose 4-epimerase: F7310_06820.
Chitin => N-Acetyl-D-glucosamine. Chitin + H2O <=> N-Acetyl-D-glucosamine + Chitin (R01206, EC 3.2.1.14). Catalysed by chitinase: F7310_05900, F7310_03320.
N-Acetyl-D-glucosamine 6-phosphate => D-Glucosamine 6-phosphate. N-Acetyl-D-glucosamine 6-phosphate + H2O <=> D-Glucosamine 6-phosphate + Acetate (R02059, EC 3.5.1.25). Catalysed by N-acetylglucosamine-6-phosphate deacetylase: F7310_05625.
Chitin => Chitobiose. Chitin + H2O <=> Chitobiose + Chitin (R02334, EC 3.2.1.14). Catalysed by chitinase: F7310_05900, F7310_03320.
Chitobiose => N-Acetyl-D-glucosamine. Chitobiose + H2O <=> 2 N-Acetyl-D-glucosamine (R00022, EC 3.2.1.52). Catalysed by beta-N-acetylhexosaminidase: F7310_05220.
N-Acetylmuramic acid 6-phosphate <=> N-Acetyl-D-glucosamine 6-phosphate. (R)-Lactate + N-Acetyl-D-glucosamine 6-phosphate <=> N-Acetylmuramic acid 6-phosphate + H2O (R08555, EC 4.2.1.126). Catalysed by N-acetylmuramic acid 6-phosphate etherase: F7310_08485.
alpha-D-Glucose 6-phosphate <=> beta-D-Fructose 6-phosphate (R02740, EC 5.3.1.9). Catalysed by glucose-6-phosphate isomerase: F7310_04640.
alpha-D-Glucose 6-phosphate <=> D-Fructose 6-phosphate (R13199, EC 5.3.1.9). Catalysed by glucose-6-phosphate isomerase: F7310_04640.
D-Glucose 1-phosphate <=> ADP-glucose. ATP + D-Glucose 1-phosphate <=> Diphosphate + ADP-glucose (R00948, EC 2.7.7.27). Catalysed by glucose-1-phosphate adenylyltransferase: F7310_07975.
D-Fructose => D-Fructose 6-phosphate. ATP + D-Fructose <=> ADP + D-Fructose 6-phosphate (R00760, EC 2.7.1.4). Catalysed by fructokinase: F7310_07065.

## Other genes on the map
F7310_06810: UDP-N-acetyl-D-glucosamine dehydrogenase [K13015; EC 1.1.1.136]
F7310_06790: oxidoreductase [K13016; EC 1.1.1.335]
F7310_06775: aminotransferase DegT [K13017; EC 2.6.1.98]
F7310_06780: acetyltransferase [K13018; EC 2.3.1.201]
F7310_06795: UDP-N-acetylglucosamine 2-epimerase [K13019; EC 5.1.3.23]
F7310_02795: dTDP-glucose 4,6-dehydratase [K15912; EC 4.2.1.135]
F7310_02835: GDP-mannose 4,6-dehydratase [K01711; EC 4.2.1.47]
F7310_02840: GDP-mannose 4,6 dehydratase [K22252; EC 1.1.1.135]

The pathway described above: Amino sugar and nucleotide sugar metabolism - Francisella uliginis
KEGG pathway frx00520
Class: Metabolism > Glycan biosynthesis and metabolism

## Modules complete in this genome
UDP-Glc biosynthesis, Glc => UDP-Glc (M00549)
UDP-Gal biosynthesis, Gal => UDP-Gal (M00554)
UDP-GlcNAc biosynthesis, prokaryotes, Fru-6P => UDP-GlcNAc (M00909)
UDP-MurNAc biosynthesis, Fru-6P => UDP-MurNAc (M00995)
GDP-Man biosynthesis, Fru-6P => GDP-Man (M01000)
